RNA processing > pre-mRNA splicing > U6-associated LSm accessory ribonucleoprotein complex > component LSm5
Oryza brachyantha, MapMan bin assignment (PLAZA 5.0)

Identifier: 16.2.3.5
Parent bin: RNA processing > pre-mRNA splicing > U6-associated LSm accessory ribonucleoprotein complex

Genes assigned to this bin (1):
- LOC102714457 (sm-like protein LSM5)
